Clusters of the STRING functional association network
Organism: Brevibacterium linens
Each line gives the genes, then the name.

purC, purF, purM, purN, purH -> De novo IMP biosynthetic process
AOP52871.1, AOP52879.1, AOP52880.1, AOP54137.1, AOP54138.1, AOP54139.1, AOP54140.1, AOP54141.1, AOP54142.1, AOP54444.1, AOP54563.1, AOP54564.1, AOP54565.1, AOP54566.1, AOP54567.1 -> Mixed, incl. DDE transposase retroviral integrase sub-family, and Transposase
AOP52871.1, AOP52879.1, AOP52880.1, AOP54444.1, AOP54565.1 -> DDE transposase retroviral integrase sub-family, and Transposase
AOP54137.1, AOP54138.1, AOP54139.1, AOP54140.1, AOP54141.1, AOP54142.1 -> Mixed, incl. alpha-Linolenic acid metabolism, and DDE transposase retroviral integrase sub-family
AOP53439.1, AOP53440.1, AOP53441.1, AOP53760.1, AOP53761.1, AOP53762.1, AOP53763.1, AOP53764.1, AOP53767.1, AOP53768.1, AOP53769.1 -> Mixed, incl. AAA domain, and Mu transposase, C-terminal
AOP53439.1, AOP53440.1, AOP53441.1, AOP53767.1, AOP53768.1, AOP53769.1 -> AAA domain, and Mu transposase, C-terminal
AOP53760.1, AOP53761.1, AOP53762.1, AOP53763.1, AOP53764.1 -> Mixed, incl. AAA domain, and HAD-hyrolase-like
AOP53449.1, AOP53450.1, AOP53665.1, AOP53667.1, AOP53668.1, AOP53669.1, AOP53670.1, AOP53671.1, AOP53672.1, AOP54509.1, AOP54510.1, AOP54511.1, AOP54512.1, AOP54513.1, AOP54514.1, AOP54515.1, AOP54569.1, AOP54570.1, AOP54573.1, AOP55051.1, AOP55052.1, AOP55053.1, AOP55054.1, AOP55055.1, AOP55056.1, AOP55057.1 -> Mixed, incl. Pfam phage integrase family, and DNA replication, synthesis of RNA primer
AOP54509.1, AOP54510.1, AOP54511.1, AOP54512.1, AOP54513.1, AOP54514.1, AOP54515.1, AOP54569.1, AOP54570.1, AOP54573.1, AOP55051.1, AOP55052.1, AOP55053.1, AOP55054.1, AOP55055.1, AOP55056.1, AOP55057.1 -> Mixed, incl. Pfam phage integrase family, and Helix-turn-helix domain
AOP54509.1, AOP54510.1, AOP54511.1, AOP54512.1, AOP54513.1, AOP54514.1, AOP54515.1, AOP54569.1, AOP54570.1, AOP54573.1 -> Mixed, incl. Pfam phage integrase family, and Helix-turn-helix domain
AOP54509.1, AOP54510.1, AOP54569.1, AOP54570.1, AOP54573.1 -> Pfam phage integrase family, and Helix-turn-helix XRE-family like proteins
AOP54511.1, AOP54512.1, AOP54513.1, AOP54514.1, AOP54515.1 -> Mixed, incl. Helix-turn-helix domain, and Quorum sensing
AOP55051.1, AOP55052.1, AOP55053.1, AOP55054.1, AOP55055.1, AOP55056.1, AOP55057.1 -> Mixed, incl. Protein of unknown function (DUF3631), and Pfam phage integrase family
AOP53668.1, AOP53669.1, AOP53670.1, AOP53671.1, AOP53672.1 -> Mixed, incl. Pfam phage integrase family
AOP54489.1, AOP54490.1, AOP54491.1, AOP54492.1, AOP54493.1, AOP54494.1 -> Mixed, incl. Helix-turn-helix domain, and Transposase
AOP51888.1, AOP51889.1, AOP51890.1, AOP51903.1, AOP51904.1, AOP51905.1, AOP51906.1, AOP52041.1, AOP52042.1, AOP52043.1, AOP52045.1, AOP52204.1, AOP52205.1, AOP52206.1, AOP52207.1, AOP52878.1, AOP53730.1, AOP53731.1, AOP53733.1, AOP53734.1, AOP53757.1, AOP54169.1, AOP54820.1, AOP54821.1, AOP54822.1 -> Transposase activity, and RNA-directed DNA polymerase activity
AOP51888.1, AOP51889.1, AOP51890.1, AOP51903.1, AOP51904.1, AOP51905.1, AOP51906.1, AOP52041.1, AOP52042.1, AOP52043.1, AOP52045.1, AOP53730.1, AOP53731.1, AOP53733.1, AOP53734.1, AOP53757.1, AOP54820.1, AOP54821.1, AOP54822.1 -> Transposase activity, and Winged helix-turn helix
AOP51888.1, AOP51889.1, AOP51890.1, AOP53730.1, AOP53731.1, AOP53733.1, AOP53734.1, AOP53757.1, AOP54820.1, AOP54821.1, AOP54822.1 -> DDE transposase sub-family, and Transposase activity
AOP53730.1, AOP53731.1, AOP53733.1, AOP53734.1, AOP53757.1 -> DDE transposase sub-family, and Transposase activity
purA, AOP53429.1, guaA, guaB, AOP55386.1 -> GMP biosynthesis, and Amidine-lyase activity
AOP52204.1, AOP52205.1, AOP52206.1, AOP52207.1, AOP52878.1, AOP54169.1 -> RNA-directed DNA polymerase activity, and Putative transposase of IS4/5 family (DUF4096)
AOP51830.1, AOP51831.1, AOP52134.1, AOP52135.1, AOP52208.1, AOP52245.1, AOP52246.1, AOP53410.1, AOP53411.1, AOP53553.1, AOP53620.1, AOP53630.1, AOP53631.1, AOP53632.1, AOP54471.1, AOP54472.1, AOP54473.1, AOP54474.1, AOP54475.1, AOP54476.1, AOP54478.1 -> Mixed, incl. DDE transposase sub-family, and Lipid glycosylation
AOP51830.1, AOP51831.1, AOP52134.1, AOP52135.1, AOP52208.1, AOP52245.1, AOP52246.1, AOP53410.1, AOP53411.1, AOP53553.1, AOP53620.1, AOP53630.1, AOP53631.1, AOP53632.1 -> Mixed, incl. DDE transposase sub-family, and Lipid glycosylation
AOP52208.1, AOP52245.1, AOP52246.1, AOP53553.1, AOP53620.1 -> DDE transposase sub-family, and Transposase sub-family
AOP51830.1, AOP51831.1, AOP53630.1, AOP53631.1, AOP53632.1 -> DDE transposase sub-family, and Lipid glycosylation
AOP54471.1, AOP54472.1, AOP54473.1, AOP54474.1, AOP54475.1 -> Mixed, incl. Single-strand binding protein family, and DDE transposase sub-family
AOP51899.1, AOP51900.1, AOP52001.1, AOP52002.1, AOP52158.1, AOP52159.1, AOP52209.1, AOP52210.1, AOP52211.1, AOP52242.1, AOP52243.1, AOP52244.1, AOP52247.1, AOP52295.1, AOP52296.1, AOP52297.1, AOP52298.1, AOP52851.1, AOP52858.1, AOP52859.1, AOP52860.1, AOP52861.1, AOP52862.1, AOP53123.1, AOP53124.1, AOP53125.1, AOP53126.1, AOP53127.1, AOP53128.1, AOP53129.1, AOP53301.1, AOP53302.1, AOP53561.1, AOP53562.1, AOP53563.1, AOP53564.1, AOP53565.1, AOP53738.1, AOP53739.1, AOP53740.1, AOP53741.1, AOP53742.1, AOP54157.1, AOP54158.1, AOP54469.1, AOP54571.1, AOP54572.1, AOP54767.1, AOP54768.1, AOP54769.1, AOP55485.1 -> DNA strand elongation, and DNA integration
AOP51899.1, AOP51900.1, AOP52001.1, AOP52002.1, AOP52158.1, AOP52159.1, AOP52209.1, AOP52210.1, AOP52211.1, AOP52242.1, AOP52243.1, AOP52244.1, AOP52247.1, AOP52295.1, AOP52296.1, AOP52297.1, AOP52298.1, AOP52851.1, AOP52858.1, AOP52859.1, AOP52860.1, AOP52861.1, AOP52862.1, AOP53123.1, AOP53124.1, AOP53125.1, AOP53126.1, AOP53127.1, AOP53128.1, AOP53129.1, AOP53561.1, AOP53562.1, AOP53563.1, AOP53564.1, AOP53565.1, AOP54157.1, AOP54158.1, AOP54469.1, AOP54571.1, AOP54572.1, AOP54767.1, AOP54768.1, AOP54769.1, AOP55485.1 -> DNA strand elongation, and DNA integration
AOP51899.1, AOP51900.1, AOP52001.1, AOP52002.1, AOP52209.1, AOP52210.1, AOP52211.1, AOP52242.1, AOP52243.1, AOP52244.1, AOP52295.1, AOP52296.1, AOP52297.1, AOP52298.1, AOP52851.1, AOP52858.1, AOP52859.1, AOP52860.1, AOP52861.1, AOP52862.1, AOP53123.1, AOP53124.1, AOP53125.1, AOP53126.1, AOP53127.1, AOP53128.1, AOP53129.1, AOP53561.1, AOP53562.1, AOP53563.1, AOP53564.1, AOP53565.1, AOP54157.1, AOP54158.1, AOP54469.1, AOP54571.1, AOP54572.1, AOP55485.1 -> DNA strand elongation, and DNA integration
AOP51899.1, AOP51900.1, AOP52001.1, AOP52002.1, AOP52209.1, AOP52210.1, AOP52211.1, AOP52242.1, AOP52243.1, AOP52244.1, AOP52295.1, AOP52296.1, AOP52297.1, AOP52298.1, AOP52851.1, AOP52858.1, AOP52859.1, AOP52860.1, AOP52861.1, AOP52862.1, AOP53561.1, AOP53562.1, AOP53563.1, AOP53564.1, AOP53565.1, AOP54157.1, AOP54158.1, AOP54469.1, AOP54571.1, AOP54572.1, AOP55485.1 -> DNA strand elongation, and DNA integration
AOP51899.1, AOP51900.1, AOP52001.1, AOP52002.1, AOP52209.1, AOP52210.1, AOP52211.1, AOP52242.1, AOP52243.1, AOP52244.1, AOP52859.1, AOP52860.1, AOP53564.1, AOP53565.1, AOP54157.1, AOP54158.1, AOP54571.1, AOP54572.1 -> Mixed, incl. DNA strand elongation, and DDE transposase retroviral integrase sub-family
AOP51899.1, AOP51900.1, AOP52001.1, AOP52002.1, AOP52859.1, AOP52860.1, AOP53564.1, AOP53565.1, AOP54157.1, AOP54158.1, AOP54571.1, AOP54572.1 -> DNA strand elongation, and DDE transposase retroviral integrase sub-family
AOP52117.1, AOP52149.1, gcvT, gcvH, AOP52152.1, purU-2, glyA, folD, AOP53997.1, gcvH-2, fhs -> Glycine catabolic process, and One-carbon metabolism
AOP52851.1, AOP52858.1, AOP52861.1, AOP52862.1, AOP53561.1, AOP53562.1, AOP53563.1 -> Mixed, incl. DNA strand elongation, and L-methylmalonyl-CoA metabolic process
AOP52117.1, AOP52149.1, gcvT, gcvH, gcvH-2 -> Glycine catabolic process
AOP53124.1, AOP53125.1, AOP53126.1, AOP53127.1, AOP53128.1, AOP53129.1 -> Mixed, incl. PrpF protein, and Tripartite tricarboxylate transporter TctA family
AOP53738.1, AOP53739.1, AOP53740.1, AOP53741.1, AOP53742.1 -> Mixed, incl. Helix-turn-helix domain, and Protein of unknown function (DUF1345)
AOP54909.1, AOP54911.1, AOP54912.1, AOP54913.1, AOP54914.1 -> Mixed, incl. Cell adhesion
AOP52067.1, AOP52068.1, AOP53082.1, AOP55255.1, AOP55256.1 -> BCCT, betaine/carnitine/choline family transporter
purU-2, glyA, folD, AOP53997.1, fhs -> One-carbon metabolism
